Organism: Caballeronia fortuita. Proteins placed by automatic annotation (unreviewed entries).

Member: pyrroloquinoline-quinone synthase (EC 1.3.3.11). Genes: pqqC (AWB77_02840, A0A158BJ64)
  6-(2-amino-2-carboxyethyl)-7,8-dioxo-1,2,3,4,7,8-hexahydroquinoline-2,4-dicarboxylate + 3 O2 = pyrroloquinoline quinone + 2 H2O2 + 2 H2O + H(+) [RHEA:10692]
Member: PqqA peptide cyclase (EC 1.21.98.4). Genes: pqqE (AWB77_02838, A0A158BH37)
  [PQQ precursor protein] + S-adenosyl-L-methionine = E-Y cross-linked-[PQQ precursor protein] + 5'-deoxyadenosine + L-methionine + H(+) [RHEA:56836]
Other members. Genes: AWB77_01593 (A0A158ABA0), pqqA (AWB77_01594, A0A158AC13), AWB77_02839 (A0A158BHH2), pqqB (AWB77_02841, A0A158BI02)

Pathway: pyrroloquinoline quinone biosynthesis (cofactor biosynthesis) in Caballeronia fortuita.
